Organism: Micromonospora taraxaci. Proteins placed by automatic annotation (unreviewed entries).

Sub-pathway: FMN from riboflavin (ATP route)
Step 1 of 1: riboflavin kinase (EC 2.7.1.26); FAD synthase (EC 2.7.7.2). Genes: FHU34_115423 (A0A561W865)
  riboflavin + ATP = FMN + ADP + H(+) [RHEA:14357]
  FMN + ATP + H(+) = FAD + diphosphate [RHEA:17237]

Pathway: FMN biosynthesis (cofactor biosynthesis) in Micromonospora taraxaci.
